Organism: Solanum tuberosum
Source: MapMan bin assignment (PLAZA 5.0)

Genes assigned to this bin (1):
- LOC102578507 (urease accessory protein D)

MapMan bin: Amino acid metabolism > degradation > arginine > urease accessory protein activities > urease accessory protein (ureD)
Identifier: 4.2.1.3.1
Parent bin: Amino acid metabolism > degradation > arginine > urease accessory protein activities
